Pathway: Biosynthesis of various siderophores - Streptomyces kordofanensis
KEGG pathway skor00975
Organism: Streptomyces kordofanensis (Prokaryotes > Bacteria > Actinomycetota > Streptomyces)
Derived from the reference map by orthology, which does not show that the pathway is active here.
Only part of this genome's gene assignments is listed here.
Class: Metabolism > Biosynthesis of other secondary metabolites

Reactions
* Links L-Aspartate 4-semialdehyde and L-2,4-Diaminobutanoate. L-Glutamate + L-Aspartate 4-semialdehyde <=> 2-Oxoglutarate + L-2,4-Diaminobutanoate (R06977, EC 2.6.1.76). Catalysed by diaminobutyrate-2-oxoglutarate transaminase: ectB (LUW75_19665).
